MapMan bin: RNA processing > RNA surveillance > exosome complex > associated co-factor activities > SUPERKILLER (SKI) regulation complex
Species: Solanum lycopersicum
Database: MapMan bin assignment (PLAZA 5.0)
Identifier: 16.4.1.2.6
Parent bin: RNA processing > RNA surveillance > exosome complex > associated co-factor activities
Child terms with annotated genes: RNA processing > RNA surveillance > exosome complex > associated co-factor activities > SUPERKILLER (SKI) regulation complex > component SKI3 (1); RNA processing > RNA surveillance > exosome complex > associated co-factor activities > SUPERKILLER (SKI) regulation complex > component SKI8/VIP3 (2); RNA processing > RNA surveillance > exosome complex > associated co-factor activities > SUPERKILLER (SKI) regulation complex > associated EXO9 interaction GTPase (SKI7) (2)

RNA processing > RNA surveillance > exosome complex > associated co-factor activities > SUPERKILLER (SKI) regulation complex > component SKI3 (1):
Solyc04g082980.2

RNA processing > RNA surveillance > exosome complex > associated co-factor activities > SUPERKILLER (SKI) regulation complex > component SKI8/VIP3 (2):
- LOC101246693 (WD repeat-containing protein)
- LOC101260155 (WD repeat-containing protein VIP3)

RNA processing > RNA surveillance > exosome complex > associated co-factor activities > SUPERKILLER (SKI) regulation complex > associated EXO9 interaction GTPase (SKI7) (2):
- Solyc03g119290.3
- Solyc12g036410.3
